Lysosome - Anopheles marshallii
KEGG pathway amrs04142
Organism: Anopheles marshallii (Eukaryotes > Animals > Insects > Diptera)
Derived from the reference map by orthology, which does not show that the pathway is active here.
Only part of this genome's gene assignments is listed here.
Class: Cellular Processes > Transport and catabolism

[Genes]
- fab1 (128712047): 1-phosphatidylinositol-3-phosphate 5-kinase [K00921; EC 2.7.1.150]
- 128719453: arylsulfatase B-like [K01135; EC 3.1.6.12]
- Ids (128712203): iduronate 2-sulfatase [K01136; EC 3.1.6.13]
- 128712065: N-acetylglucosamine-6-sulfatase [K01137; EC 3.1.6.14]
- DNaseII (128707714): deoxyribonuclease II [K01158; EC 3.1.22.1]
- 128709803: beta-glucuronidase [K01195; EC 3.2.1.31]
- 128709129: hyaluronoglucosaminidase [K01197; EC 3.2.1.35]
- 128717394: glucosylceramidase [K01201; EC 3.2.1.45]
- 128715895: alpha-N-acetylgalactosaminidase [K01204; EC 3.2.1.49]
- Naglu (128718391): alpha-N-acetylglucosaminidase [K01205; EC 3.2.1.50]
- Fuca (128715486): alpha-L-fucosidase [K01206; EC 3.2.1.51]
- 128708173: L-iduronidase [K01217; EC 3.2.1.76]
- 128709855: cathepsin L-like isoform X1 [K01365; EC 3.4.22.15]
- 128719718: cathepsin D [K01379; EC 3.4.23.5]
- 128718204: N4-(beta-N-acetylglucosaminyl)-L-asparaginase [K01444; EC 3.5.1.26]
- Sgsh (128708467): N-sulfoglucosamine sulfohydrolase [K01565; EC 3.10.1.1]
- VhaSFD (128715052): V-type H+-transporting ATPase subunit H [K02144]
- 128719894: V-type H+-transporting ATPase subunit A [K02145; EC 7.1.2.2]
- 128719958: V-type proton ATPase subunit d 1-like [K02146]
- Vha55 (128719980): V-type H+-transporting ATPase subunit B [K02147]
- Vha44 (128715441): V-type H+-transporting ATPase subunit C [K02148]
- Vha36-1 (128715595): V-type H+-transporting ATPase subunit D [K02149]
- Vha26 (128707280): V-type H+-transporting ATPase subunit E [K02150]
- Vha14-1 (128710504): V-type H+-transporting ATPase subunit F [K02151]
- 128712053: V-type proton ATPase subunit G-like [K02152]
- 128709153: V-type H+-transporting ATPase subunit e [K02153]
- 128707682: V-type proton ATPase 116 kDa subunit a 1-like [K02154]
- Vha16-1 (128708993): V-type H+-transporting ATPase 16kDa proteolipid subunit [K02155]
- VhaPPA1-1 (128711287): V-type H+-transporting ATPase 21kDa proteolipid subunit [K03661]
- VhaAC45 (128707339): V-type H+-transporting ATPase S1 subunit [K03662]
- Lamtor3 (128709944): ragulator complex protein LAMTOR3 [K04370]
- Chc (128719640): clathrin heavy chain [K04646]
- ClC-b (128713937): chloride channel 7 [K05016]
- 128711663: lysophospholipase III [K06129; EC 3.1.1.5]
- 128711752: CD63 antigen [K06497]
- 128713386: lysosomal-associated membrane protein 1/2 [K06528]
- Lerp (128718682): insulin-like growth factor 2 receptor [K06564]
- Tor (128714011): serine/threonine-protein kinase mTOR [K07203; EC 2.7.11.1]
- raptor (128711681): regulatory associated protein of mTOR [K07204]
- Rab7 (128710169): Ras-related protein Rab-7A [K07897; EC 3.6.5.2]
- Arl8 (128707533): ADP-ribosylation factor-like protein 8 [K07955]
- Gnptab (128707275): UDP-N-acetylglucosamine-lysosomal-enzyme [K08239; EC 2.7.8.17]
- Lst8 (128708018): target of rapamycin complex subunit LST8 [K08266]
- Blos4 (128714629): biogenesis of lysosome-related organelles complex 1 subunit 4 [K08366]
- Syx17 (128712093): syntaxin 17 [K08491]
- Snap29 (128707838): synaptosomal-associated protein 29 [K08509]
- Vamp7 (128708559): vesicle-associated membrane protein 7 [K08515]
- Hgsnat (128715977): heparan-alpha-glucosaminide N-acetyltransferase [K10532; EC 2.3.1.78]
- AP-2alpha (128716069): AP-2 complex subunit alpha [K11824]
- AP-2mu (128711223): AP-2 complex subunit mu-1 [K11826]
- AP-2sigma (128717544): AP-2 complex subunit sigma-1 [K11827]
- 128707167: major facilitator superfamily domain-containing protein 8-like [K12307]
- 128708982: lysosomal alpha-glucosidase [K12316; EC 3.2.1.20]
- Sap-r (128711071): saposin [K12382]
- CheA7a (128708465): ganglioside GM2 activator [K12383]
- Snmp2 (128711218): lysosome membrane protein 2 [K12384]
- Cln3 (128706886): battenin [K12389]
- AP-1-2beta (128706785): AP-1 complex subunit beta-1 [K12392]
- AP-1mu (128719910): AP-1 complex subunit mu [K12393]
- AP-1sigma (128710016): AP-1 complex subunit sigma 1/2 [K12394]
- garnet (128713848): AP-3 complex subunit delta [K12396]
- rb (128718926): AP-3 complex subunit beta [K12397]
- or (128712040): AP-3 complex subunit sigma [K12399]
- Gga (128707144): ADP-ribosylation factor-binding protein GGA [K12404]
- 128716593: NPC intracellular cholesterol transporter 2-like [K13443]
- Npc2a (128718945): NPC intracellular cholesterol transporter 2 homolog a [K13443]
- 128715934: proton-coupled amino acid transporter-like protein CG1139 [K14209]
- 128718330: proton-coupled amino acid transporter-like protein CG1139 [K14209]
- Acph-1 (128709633): prostatic acid phosphatase [K14410; EC 3.1.3.2]
- RagA-B (128709786): Ras-related GTP-binding protein A/B [K16185]
- RagC-D (128713283): Ras-related GTP-binding protein C/D [K16186]
- Blos2 (128715309): biogenesis of lysosome-related organelles complex 1 subunit 2 [K16750]
- Vps26 (128713012): vacuolar protein sorting-associated protein 26A/B [K18466]
- Vps29 (128719181): vacuolar protein sorting-associated protein 29 [K18467]
- Vps35 (128712173): vacuolar protein sorting-associated protein 35 [K18468]
- 128713622: spatacsin [K19026]
- Sptz (128713431): zinc finger FYVE domain-containing protein 26 [K19027]
- Vps13 (128712703): vacuolar protein sorting-associated protein 13A/C [K19525]
- Snapin (128714701): SNARE-associated protein Snapin [K20002]
- 128713752: oxysterol-binding protein-related protein 1/2 [K20174]
- Vps11 (128708374): vacuolar protein sorting-associated protein 11 [K20179]
- Vps16A (128709131): vacuolar protein sorting-associated protein 16 [K20180]
- dor (128707918): vacuolar protein sorting-associated protein 18 [K20181]
- car (128708218): vacuolar protein sorting-associated protein 33A [K20182]
- Vps39 (128708070): Vam6/Vps39-like protein vacuolar protein sorting-associated protein 39 [K20183]
- lt (128716252): vacuolar protein sorting-associated protein 41 [K20184]
- Blos1 (128706819): biogenesis of lysosome-related organelles complex 1 subunit 1 [K20185]
- Pldn (128713506): biogenesis of lysosome-related organelles complex 1 subunit 6 [K20188]
- Lamtor1 (128707803): ragulator complex protein LAMTOR1 [K20397]
- Lamtor2 (128712034): ragulator complex protein LAMTOR2 [K20398]
- Lamtor4 (128714492): ragulator complex protein LAMTOR4 [K20399]
- Tti1 (128708144): TELO2-interacting protein 1 [K20403]
- Osbp (128708936): oxysterol-binding protein 1 [K20456]
- 128713741: KxDL motif-containing protein 1 [K20818]
- BORCS5 (128708481): BLOC-1 related complex subunit 5 [K20819]
- BORCS6 (128713832): BLOC-1 related complex subunit 6 [K20820]
- BORCS7 (128708604): BLOC-1 related complex subunit 7 [K20821]
- 128714271: BLOC-1 related complex subunit 8 [K20822]
- Mvl (128715322): natural resistance-associated macrophage protein 2 [K21398]
- FIG4 (128707320): phosphatidylinositol 3,5-bisphosphate 5-phosphatase [K22913; EC 3.1.3.-]
- 128719121: osteopetrosis-associated transmembrane protein 1 (chloride channel 7 beta subunit) [K23863]
- Rbcn-3A (128718324): rabconnectin-3a [K24155]
- rogdi (128712083): protein rogdi [K24628]
- Rbcn-3B (128711099): rabconnectin-3b [K24738]
- mtd (128719865): nuclear receptor coactivator 7 [K25442]
- anchor (128711891): lysosomal cholesterol signaling protein [K28455]
